Solute transport > channels > AMT family > ammonium transporter (AMT2/3)
Manihot esculenta, MapMan bin assignment (MapMan store resource 540)

Identifier: 24.3.4.2
Parent bin: Solute transport > channels > AMT family

Genes assigned to this bin (7):
LOC110620391, LOC110629771, LOC110619406, LOC110604303, LOC110623300, LOC110620130, LOC110614356
